L-methionine biosynthesis via de novo pathway in Bacteroides salyersiae CL02T12C01

Class: Amino-acid biosynthesis. Proteins placed by automatic annotation (unreviewed entries).

Sub-pathway: L-homoserine from L-aspartate
Step 1 of 3: aspartate kinase (EC 2.7.2.4). Genes: HMPREF1071_04000 (I8Y4U2), HMPREF1071_00866 (I9TKJ4)
  L-aspartate + ATP = 4-phospho-L-aspartate + ADP [RHEA:23776]
Step 1 of 3: aspartate kinase (EC 2.7.2.4); homoserine dehydrogenase (EC 1.1.1.3). Genes: HMPREF1071_00837 (I8Z4K6)
  L-aspartate + ATP = 4-phospho-L-aspartate + ADP [RHEA:23776]
  L-homoserine + NAD(+) = L-aspartate 4-semialdehyde + NADH + H(+) [RHEA:15757]
  L-homoserine + NADP(+) = L-aspartate 4-semialdehyde + NADPH + H(+) [RHEA:15761]
Step 2 of 3: aspartate-semialdehyde dehydrogenase (EC 1.2.1.11). Genes: asd (HMPREF1071_01190, I9TEK7)
  L-aspartate 4-semialdehyde + phosphate + NADP(+) = 4-phospho-L-aspartate + NADPH + H(+) [RHEA:24284]

Sub-pathway: L-methionine from L-homocysteine (MetH route)
Step 1 of 1: methionine synthase (EC 2.1.1.13). Genes: HMPREF1071_02389 (I9T295)
  (6S)-5-methyl-5,6,7,8-tetrahydrofolate + L-homocysteine = (6S)-5,6,7,8-tetrahydrofolate + L-methionine [RHEA:11172]

Sub-pathway: O-acetyl-L-homoserine from L-homoserine
Step 1 of 1: homoserine O-acetyltransferase (EC 2.3.1.31). Genes: metAA (HMPREF1071_00846, I9TKI1)
  L-homoserine + acetyl-CoA = O-acetyl-L-homoserine + CoA [RHEA:13701]
